EMBL GEMs Kribbella catacumbae DSM 19601: Propanoate metabolism
Organism: Kribbella catacumbae DSM 19601
3 reactions and 11 genes.
The model file names no subsystems; reactions are grouped by the subsystem or pathway that their identifiers have in BiGG, VMH, KEGG or MetaCyc, so a group may be only a fragment of its pathway.

reaction | equation | compartment | EC | gene rule | PMID
Acetyl-CoA synthase (propionate) | ATP + CoA + Propionate (n-C3:0) → AMP + Propanoyl-CoA + Diphosphate | cytosol | 6.2.1.17 | WP_020386056.1 or WP_020388311.1 or WP_040457243.1 | -
Propionyl-CoA carboxylase | ATP + Bicarbonate + Propanoyl-CoA → ADP + H+ + (S)-Methylmalonyl-CoA + Phosphate | cytosol | 6.4.1.3 | WP_020392131.1 or (WP_020385814.1 and WP_020391282.1) or (WP_020386593.1 and WP_026162716.1) or (WP_020392531.1 and WP_026162716.1) | -
(S)-Methylmalonate semialdehyde:NAD+ oxidoreductase (CoA-propanoylating) | CoA + NAD+ + (S)-Methylmalonate semialdehyde → CO2 + NADH + Propanoyl-CoA | cytosol | 1.2.1.27 | WP_020389698.1 or WP_020390243.1 | -